Organism: Micrococcus cohnii. Proteins placed by automatic annotation (unreviewed entries).

Other members. Genes: HDA30_000359 (A0A7W7M2B0)

Pathway: phospholipid metabolism (lipid metabolism) in Micrococcus cohnii.
